Cholesterol biosynthesis in Aphanomyces euteiches

Class: Steroid biosynthesis. Proteins placed by automatic annotation (unreviewed entries).

Member: diphosphomevalonate decarboxylase (EC 4.1.1.33). Genes: Ae201684_002470 (A0A6G0XPY7)
  (R)-5-diphosphomevalonate + ATP = isopentenyl diphosphate + ADP + CO2 + phosphate [RHEA:23732]
